A KEGG organism pathway
Organism: Cronobacter sakazakii ES15 (Prokaryotes > Bacteria > Enterobacteria > Cronobacter)
The steps and any description are KEGG's general ones. This genome's genes are matched to them by orthology.

Reactions
- Succinate + Quinone => Fumarate + Hydroquinone. Quinone + Succinate <=> Hydroquinone + Fumarate (R02164, EC 1.3.5.1). Catalysed by succinate dehydrogenase flavoprotein subunit: sdhA (ES15_2706); succinate dehydrogenase iron-sulfur subunit: sdhB (ES15_2705); succinate dehydrogenase cytochrome b subunit: sdhC (ES15_2708); succinate dehydrogenase membrane anchor subunit: sdhD (ES15_2707); succinate dehydrogenase flavoprotein subunit: frdA (ES15_0471); succinate dehydrogenase iron-sulfur subunit: frdB (ES15_0470); succinate dehydrogenase subunit C: frdC (ES15_0469); succinate dehydrogenase subunit D: frdD (ES15_0468).
- Ubiquinone + NADH + H+ => Ubiquinol + NAD+. Ubiquinone + NADH + H+ + 4 H+ <=> Ubiquinol + NAD+ + 4 H+ (R11945, EC 7.1.1.2). Catalysed by NADH-quinone oxidoreductase subunit A: nuoA (ES15_1186); NADH-quinone oxidoreductase subunit B: nuoB (ES15_1187); NADH-quinone oxidoreductase subunit E: nuoE (ES15_1189); NADH-quinone oxidoreductase subunit F: nuoF (ES15_1190); NADH-quinone oxidoreductase subunit G: nuoG (ES15_1191); NADH-quinone oxidoreductase subunit H: nuoH (ES15_1192); NADH-quinone oxidoreductase subunit I: nuoI (ES15_1193); NADH-quinone oxidoreductase subunit J: nuoJ (ES15_1194); NADH-quinone oxidoreductase subunit K: nuoK (ES15_1195); NADH-quinone oxidoreductase subunit L: nuoL (ES15_1196); NADH-quinone oxidoreductase subunit M: nuoM (ES15_1197); NADH-quinone oxidoreductase subunit N: nuoN (ES15_1198); NADH-quinone oxidoreductase subunit C/D: nuoCD (ES15_1188).

Other genes on the map
- ndh (ES15_2377): NADH dehydrogenase [K03885; EC 1.6.5.9]
- cyoE (ES15_2957): protoheme IX farnesyltransferase [K02257; EC 2.5.1.141]
- cyoD (ES15_2956): cytochrome o ubiquinol oxidase subunit IV [K02300]
- cyoC (ES15_2955): cytochrome o ubiquinol oxidase subunit III [K02299]
- cyoB (ES15_2954): cytochrome o ubiquinol oxidase subunit I [K02298; EC 7.1.1.3]
- cyoA (ES15_2953): cytochrome o ubiquinol oxidase subunit II [K02297; EC 7.1.1.3]
- cydA1 (ES15_2090): cytochrome bd-I oxidase subunit I [K00425; EC 7.1.1.7]
- cydA2 (ES15_2697): cytochrome D ubiquinol oxidase subunit I [K00425; EC 7.1.1.7]
- cydA3 (ES15_3027): putative cytochrome bd ubiquinol oxidase subunit I [K00425; EC 7.1.1.7]
- cydB1 (ES15_2091): cytochrome D ubiquinol oxidase, subunit II 1 [K00426; EC 7.1.1.7]
- cydB2 (ES15_2696): cytochrome D ubiquinol oxidase subunit II 2 [K00426; EC 7.1.1.7]
- cydB3 (ES15_3028): putative cytochrome d ubiquinol oxidase subunit II [K00426; EC 7.1.1.7]
- ybgT (ES15_2695): cyd operon protein YbgT [K00424; EC 7.1.1.7]
- atpA (ES15_3909): F0F1 ATP synthase subunit alpha [K02111; EC 7.1.2.2, 7.2.2.1]
- atpD (ES15_3907): F0F1 ATP synthase subunit beta [K02112; EC 7.1.2.2, 7.2.2.1]
- atpG (ES15_3908): F0F1 ATP synthase subunit gamma [K02115]
- atpH (ES15_3910): F0F1 ATP synthase subunit delta [K02113]
- atpC (ES15_3906): F0F1 ATP synthase subunit epsilon [K02114]
- atpB (ES15_3913): F0F1 ATP synthase subunit A [K02108]
- atpF (ES15_3911): F0F1 ATP synthase subunit B [K02109]
- atpE (ES15_3912): F0F1 ATP synthase subunit C [K02110]
- ppa (ES15_0531): inorganic pyrophosphatase [K01507; EC 3.6.1.1]
- ppk (ES15_1031): polyphosphate kinase [K00937; EC 2.7.4.1]

This pathway is Oxidative phosphorylation - Cronobacter sakazakii ES15.
KEGG pathway csk00190
Class: Metabolism > Energy metabolism

Modules complete in this genome
- Fumarate reductase, prokaryotes (M00150)
- Cytochrome bd ubiquinol oxidase (M00153)
- NADH:quinone oxidoreductase, prokaryotes (M00144)
- Succinate dehydrogenase, prokaryotes (M00149)
- Cytochrome o ubiquinol oxidase (M00417)
- F-type ATPase, prokaryotes and chloroplasts (M00157)
